Regulon: Pavir.9NG813700 targets
Species: Panicum virgatum
Database: PlantRegMap
Method: promoter motif matches that lie in conserved elements or pass the FunTFBS conservation filter

Targets with a functional binding site (FunTFBS) (52):
Pavir.7KG322200 Pavir.1NG114800 Pavir.2NG420500 Pavir.2KG311900 Pavir.2KG343000 Pavir.4NG336900 Pavir.3NG206700 Pavir.2KG046000 Pavir.9NG492100 Pavir.5KG368000 Pavir.7NG333800 Pavir.1NG504500 Pavir.5KG561100 Pavir.2KG160500 Pavir.2KG321200 Pavir.5NG172700 Pavir.5KG654100 Pavir.2KG174400 Pavir.1KG533200 Pavir.9NG058400 Pavir.1KG522500 Pavir.6KG221700 Pavir.3KG174900 Pavir.2NG647300 Pavir.2KG321000
Pavir.3NG213400 Pavir.5KG561200 Pavir.9NG438900 Pavir.1NG159400 Pavir.8NG235300 Pavir.2KG326700 Pavir.7NG320700 Pavir.6NG016100 Pavir.9NG565000 Pavir.4KG144800 Pavir.1KG036500 Pavir.4KG407200 Pavir.2KG160600 Pavir.5NG546300 Pavir.3KG017000 Pavir.5KG361000 Pavir.1KG533400 Pavir.8KG391500 Pavir.2KG229500 Pavir.8NG291500 Pavir.4NG142200 Pavir.3NG081400 Pavir.1NG515800 Pavir.1KG101200 Pavir.1NG502200
Pavir.9KG046300 Pavir.7NG229200

Targets with a motif in a conserved element (185):
Pavir.1KG011100, Pavir.1KG217700, Pavir.1KG294900, Pavir.1KG370400, Pavir.1KG403100, Pavir.1KG434700, Pavir.1KG517400, Pavir.1KG542700, Pavir.1NG089300, Pavir.1NG090900, Pavir.1NG134300, Pavir.1NG204200, Pavir.1NG213000, Pavir.1NG258600, Pavir.1NG340400, Pavir.1NG345200, Pavir.2KG134700, Pavir.2KG136400, Pavir.2KG141700, Pavir.2KG218200, Pavir.2KG260500, Pavir.2KG282400, Pavir.2KG297300, Pavir.2KG373600, Pavir.2KG391100,
Pavir.2KG396200, Pavir.2KG406500, Pavir.2KG410100, Pavir.2KG520900, Pavir.2KG537500, Pavir.2KG573900, Pavir.2NG010700, Pavir.2NG226100, Pavir.2NG228800, Pavir.2NG239700, Pavir.2NG250700, Pavir.2NG267600, Pavir.2NG361200, Pavir.2NG373000, Pavir.2NG404700, Pavir.2NG457600, Pavir.2NG486500, Pavir.2NG621000, Pavir.2NG624700, Pavir.3KG020600, Pavir.3KG067600, Pavir.3KG076200, Pavir.3KG143400, Pavir.3KG184400, Pavir.3KG265300,
Pavir.3KG312700, Pavir.3KG322500, Pavir.3KG349500, Pavir.3KG354500, Pavir.3KG375400, Pavir.3NG027500, Pavir.3NG027900, Pavir.3NG051300, Pavir.3NG055900, Pavir.3NG059900, Pavir.4KG107900, Pavir.4KG193300, Pavir.4KG212200, Pavir.4KG226700, Pavir.4KG285700, Pavir.4KG309800, Pavir.4NG020400, Pavir.4NG069000, Pavir.4NG082200, Pavir.4NG140500, Pavir.4NG313200, Pavir.5KG063000, Pavir.5KG169000, Pavir.5KG194400, Pavir.5KG293300,
Pavir.5KG293400, Pavir.5KG328100, Pavir.5KG332400, Pavir.5KG338000, Pavir.5KG403800, Pavir.5KG406300, Pavir.5KG423400, Pavir.5KG496700, Pavir.5KG534600, Pavir.5KG550000, Pavir.5KG569100, Pavir.5KG578900, Pavir.5KG740800, Pavir.5NG202800, Pavir.5NG220500, Pavir.5NG229900, Pavir.5NG327400, Pavir.5NG382500, Pavir.5NG418300, Pavir.5NG524100, Pavir.5NG575900, Pavir.6KG009100, Pavir.6KG059600, Pavir.6KG089200, Pavir.6KG103100,
Pavir.6KG113200, Pavir.6KG116000, Pavir.6KG201000, Pavir.6KG221300, Pavir.6KG221400, Pavir.6KG223400, Pavir.6NG073300, Pavir.6NG078500, Pavir.6NG089800, Pavir.6NG158600, Pavir.6NG285400, Pavir.6NG314400, Pavir.7KG006700, Pavir.7KG064600, Pavir.7KG090900, Pavir.7KG185400, Pavir.7KG185500, Pavir.7KG215400, Pavir.7KG216300, Pavir.7KG256400, Pavir.7KG371300, Pavir.7NG040600, Pavir.7NG094100, Pavir.7NG125600, Pavir.7NG196900,
Pavir.7NG203400, Pavir.7NG267700, Pavir.7NG285400, Pavir.7NG322400, Pavir.7NG364300, Pavir.7NG373700, Pavir.8KG010700, Pavir.8KG178700, Pavir.8KG287300, Pavir.8KG334200, Pavir.8KG346800, Pavir.8NG142300, Pavir.8NG346500, Pavir.9KG005000, Pavir.9KG033400, Pavir.9KG149700, Pavir.9KG205500, Pavir.9KG231800, Pavir.9KG337300, Pavir.9KG358700, Pavir.9KG379800, Pavir.9KG406900, Pavir.9KG470300, Pavir.9KG517300, Pavir.9KG533500,
Pavir.9KG589400, Pavir.9NG003600, Pavir.9NG048300, Pavir.9NG056800, Pavir.9NG075500, Pavir.9NG079200, Pavir.9NG117800, Pavir.9NG144000, Pavir.9NG144100, Pavir.9NG260400, Pavir.9NG363200, Pavir.9NG370800, Pavir.9NG417700, Pavir.9NG445000, Pavir.9NG601900, Pavir.9NG639800, Pavir.9NG639900, Pavir.9NG701500, Pavir.9NG701600, Pavir.9NG732700, Pavir.9NG732800, Pavir.9NG735300, Pavir.9NG740600, Pavir.9NG781000, Pavir.9NG782800,
Pavir.9NG824500, Pavir.J127000, Pavir.J168400, Pavir.J219600, Pavir.J249900, Pavir.J349600, Pavir.J426200, Pavir.J461600, Pavir.J609100, Pavir.J789600
